A KEGG organism pathway
Organism: Shewanella alkalitolerans (Prokaryotes > Bacteria > other Gammaproteobacteria > Shewanella)
The steps and any description are KEGG's general ones. This genome's genes are matched to them by orthology.

Reaction sequence 1:
1) L-Aspartate => 4-Phospho-L-aspartate. ATP + L-Aspartate <=> ADP + 4-Phospho-L-aspartate (R00480, EC 2.7.2.4). Catalysed by aspartate kinase: lysC (K0J45_03980); bifunctional aspartokinase / homoserine dehydrogenase 1: thrA (K0J45_05390); bifunctional aspartokinase / homoserine dehydrogenase 2: K0J45_02655.
2) 4-Phospho-L-aspartate => L-Aspartate 4-semialdehyde. L-Aspartate 4-semialdehyde + Orthophosphate + NADP+ <=> 4-Phospho-L-aspartate + NADPH + H+ (R02291, EC 1.2.1.11). Catalysed by aspartate-semialdehyde dehydrogenase: K0J45_11775.
3) L-Aspartate 4-semialdehyde <=> L-Homoserine. L-Homoserine + NAD+ <=> L-Aspartate 4-semialdehyde + NADH + H+ (R01773, EC 1.1.1.3). Catalysed by bifunctional aspartokinase / homoserine dehydrogenase 1: thrA; bifunctional aspartokinase / homoserine dehydrogenase 2: K0J45_02655. Alternatively: L-Homoserine + NADP+ <=> L-Aspartate 4-semialdehyde + NADPH + H+ (R01775, EC 1.1.1.3). Catalysed by bifunctional aspartokinase / homoserine dehydrogenase 1: thrA; bifunctional aspartokinase / homoserine dehydrogenase 2: K0J45_02655.
4) L-Homoserine => O-Phospho-L-homoserine. ATP + L-Homoserine <=> ADP + O-Phospho-L-homoserine (R01771, EC 2.7.1.39). Catalysed by homoserine kinase: thrB (K0J45_05395).
5) O-Phospho-L-homoserine => L-Threonine. O-Phospho-L-homoserine + H2O <=> L-Threonine + Orthophosphate (R01466, EC 4.2.3.1). Catalysed by threonine synthase: thrC (K0J45_05400).

Reaction sequence 2:
1) 3-Phospho-D-glycerate <=> 3-Phosphonooxypyruvate. 3-Phospho-D-glycerate + NAD+ <=> 3-Phosphonooxypyruvate + NADH + H+ (R01513, EC 1.1.1.95). Catalysed by D-3-phosphoglycerate dehydrogenase / 2-oxoglutarate reductase: serA (K0J45_16385).
2) 3-Phosphonooxypyruvate <=> O-Phospho-L-serine. O-Phospho-L-serine + 2-Oxoglutarate <=> 3-Phosphonooxypyruvate + L-Glutamate (R04173, EC 2.6.1.52). Catalysed by phosphoserine aminotransferase: serC (K0J45_09965).
3) O-Phospho-L-serine => L-Serine. O-Phospho-L-serine + H2O <=> L-Serine + Orthophosphate (R00582, EC 3.1.3.3). Catalysed by phosphoserine phosphatase: serB (K0J45_14425).

Reaction sequence 3:
1) Glycine + Lipoylprotein <=> [Protein]-S8-aminomethyldihydrolipoyllysine + CO2 (R03425, EC 1.4.4.2). Catalysed by glycine cleavage system P protein (glycine dehydrogenase): gcvP (K0J45_15725).
2) [Protein]-S8-aminomethyldihydrolipoyllysine + Tetrahydrofolate <=> Dihydrolipoylprotein + 5,10-Methylenetetrahydrofolate + Ammonia (R04125, EC 2.1.2.10). Catalysed by glycine cleavage system T protein (aminomethyltransferase): gcvT (K0J45_15735).
3) Dihydrolipoylprotein => Lipoylprotein. Dihydrolipoylprotein + NAD+ <=> Lipoylprotein + NADH + H+ (R03815, EC 1.8.1.4). Catalysed by dihydrolipoyl dehydrogenase: lpdA (K0J45_17555).
4) From the substrate of step 2: Glycine + Tetrahydrofolate => Ammonia + 5,10-Methylenetetrahydrofolate. Glycine + Tetrahydrofolate + NAD+ <=> 5,10-Methylenetetrahydrofolate + Ammonia + CO2 + NADH + H+ (R01221, EC 1.4.1.27). Catalysed by glycine cleavage system P protein (glycine dehydrogenase): gcvP; dihydrolipoyl dehydrogenase: lpdA; glycine cleavage system T protein (aminomethyltransferase): gcvT; glycine cleavage system H protein: gcvH (K0J45_15730).

Further reactions:
* Glycine <=> L-Serine. 5,10-Methylenetetrahydrofolate + Glycine + H2O <=> Tetrahydrofolate + L-Serine (R00945, EC 2.1.2.1). Catalysed by glycine hydroxymethyltransferase: K0J45_05920.
* L-Serine => Pyruvate. L-Serine <=> Pyruvate + Ammonia (R00220, EC 4.3.1.17, 4.3.1.19). Catalysed by L-serine dehydratase: K0J45_03780, K0J45_08255; threonine dehydratase: ilvA (K0J45_01500).
* L-Threonine <=> Glycine. L-Threonine <=> Glycine + Acetaldehyde (R00751, EC 4.1.2.48). Catalysed by threonine aldolase: ltaE (K0J45_05790).
* Glycine <=> L-2-Amino-3-oxobutanoic acid. Acetyl-CoA + Glycine <=> CoA + L-2-Amino-3-oxobutanoic acid (R00371, EC 2.3.1.29). Catalysed by glycine C-acetyltransferase: K0J45_19005.
* Glycine <=> Glyoxylate. Glycine + 2-Oxoglutarate <=> Glyoxylate + L-Glutamate (R00372, EC 2.6.1.44). Catalysed by alanine-glyoxylate transaminase / serine-glyoxylate transaminase / serine-pyruvate transaminase: K0J45_01505.
* Glycine <=> L-Allothreonine. L-Allothreonine <=> Glycine + Acetaldehyde (R06171, EC 4.1.2.48). Catalysed by threonine aldolase: ltaE.
* L-Threonine => 2-Oxobutanoate. L-Threonine <=> 2-Oxobutanoate + Ammonia (R00996, EC 4.3.1.19). Catalysed by threonine dehydratase: ilvA.
* L-Threonine => L-2-Amino-3-oxobutanoic acid. L-Threonine + NAD+ <=> L-2-Amino-3-oxobutanoic acid + NADH + H+ (R01465, EC 1.1.1.103). Catalysed by threonine 3-dehydrogenase: tdh (K0J45_19010).
* L-Serine <=> Hydroxypyruvate. L-Serine + Pyruvate <=> Hydroxypyruvate + L-Alanine (R00585, EC 2.6.1.51). Catalysed by alanine-glyoxylate transaminase / serine-glyoxylate transaminase / serine-pyruvate transaminase: K0J45_01505.
* L-Serine <=> Glycine. L-Serine + Glyoxylate <=> Hydroxypyruvate + Glycine (R00588, EC 2.6.1.45). Catalysed by alanine-glyoxylate transaminase / serine-glyoxylate transaminase / serine-pyruvate transaminase: K0J45_01505.
* L-Serine => Phosphatidylserine. CDP-diacylglycerol + L-Serine <=> CMP + Phosphatidylserine (R01800, EC 2.7.8.8). Catalysed by CDP-diacylglycerol---serine O-phosphatidyltransferase: pssA (K0J45_10040); CDP-diacylglycerol---serine O-phosphatidyltransferase: pssA (K0J45_15160).
* L-Serine => L-Tryptophan. L-Serine + Indoleglycerol phosphate <=> L-Tryptophan + D-Glyceraldehyde 3-phosphate + H2O (R02722, EC 4.2.1.20). Catalysed by tryptophan synthase alpha chain: trpA (K0J45_11520); tryptophan synthase beta chain: trpB (K0J45_11515).
* D-Glycerate <=> Hydroxypyruvate. D-Glycerate + NAD+ <=> Hydroxypyruvate + NADH + H+ (R01388, EC 1.1.1.29). Catalysed by glycerate dehydrogenase: K0J45_04515.
* D-Glycerate => 2-Phospho-D-glycerate. D-Glycerate + ATP <=> 2-Phospho-D-glycerate + ADP (R08572, EC 2.7.1.165). Catalysed by glycerate 2-kinase: K0J45_13040.
* 2-Phospho-D-glycerate <=> 3-Phospho-D-glycerate (R01518, EC 5.4.2.12). Catalysed by 2,3-bisphosphoglycerate-independent phosphoglycerate mutase: gpmM (K0J45_19495).

Name of this pathway: Glycine, serine and threonine metabolism - Shewanella alkalitolerans
KEGG pathway shns00260
Class: Metabolism > Amino acid metabolism

Modules complete in this genome:
* Serine biosynthesis, glycerate-3P => serine (M00020)
* Threonine biosynthesis, aspartate => homoserine => threonine (M00018)
* Glycine cleavage system (M00621)
